Pathway: Phosphotransferase system (PTS) - Nicoliella spurrieriana
KEGG pathway lbe02060
Organism: Nicoliella spurrieriana (Prokaryotes > Bacteria > Bacilli > Nicoliella)
Derived from the reference map by orthology, which does not show that the pathway is active here.
Class: Environmental Information Processing > Membrane transport

Interactions and regulation (reference wiring, genes placed by orthology):
* Key: -> activation, -| inhibition, => induced expression, =| repressed expression, --- binding, -+- dissociation, ..> indirect effect, -/- lost interaction, ... state change.
* ptsP -> MOO44_05725 [ptsH] (phosphorylation)

Genes:
* ptsP (MOO44_05730): phosphoenolpyruvate--protein phosphotransferase [K08483; EC 2.7.3.9]
* MOO44_05725: phosphocarrier protein HPr [K02784]
